Organism: Aquilegia oxysepala
Source: MapMan bin assignment (PLAZA 5.0)

Genes assigned to this bin (1):
- Aqoxy3G04170

MapMan bin: External stimuli response > pathogen > defense mechanisms > defensin activities > defensin (PDF2)
Identifier: 26.9.3.2.2
Parent bin: External stimuli response > pathogen > defense mechanisms > defensin activities
